One subsystem of AGORA2 Turicibacter sanguinis ERR1022280, a genome-scale metabolic model of Turicibacter sanguinis ERR1022280, version 2.01: 4 reactions and 6 genes.

reaction | equation | compartment | EC | gene rule | PMID
GTP diphosphokinase | ATP + GTP → AMP + Guanosine 3-diphosphate 5-triphosphate + H+ | cytosol | 2.7.6.5 | ERR1022280.contigs.RAST.CDS.2790 or ERR1022280.contigs.RAST.CDS.1600 | -
5-Nucleotidase (dTMP) | H2O + NMN → phosphate + N-Ribosylnicotinamide | cytosol | 3.1.3.35, 3.1.3.5, 3.1.3.89 | ERR1022280.contigs.RAST.CDS.2762 or ERR1022280.contigs.RAST.CDS.1854 or ERR1022280.contigs.RAST.CDS.2764 | -
Riboflavin Kinase | ATP + Riboflavin → ADP + FMN + H+ | cytosol | 2.7.1.26 | ERR1022280.contigs.RAST.CDS.721 and ERR1022280.contigs.RAST.CDS.721 | -
FMN Adenylyltransferase | ATP + FMN + H+ → FAD + Diphosphate | cytosol | 2.7.7.2 | ERR1022280.contigs.RAST.CDS.721 and ERR1022280.contigs.RAST.CDS.721 | -

Genes: ERR1022280.contigs.RAST.CDS.721, ERR1022280.contigs.RAST.CDS.2790, ERR1022280.contigs.RAST.CDS.1600, ERR1022280.contigs.RAST.CDS.2762, ERR1022280.contigs.RAST.CDS.1854, ERR1022280.contigs.RAST.CDS.2764

Subsystem: Vitamin B2 metabolism